Glutathione metabolism in Allosphingosinicella humi

Class: Sulfur metabolism. Proteins placed by automatic annotation (unreviewed entries).

Member: glutathione gamma-glutamate hydrolase (EC 3.4.19.13); gamma-glutamyltransferase (EC 2.3.2.2). Genes: ggt (DF286_05665, A0A2U2J239)
  an S-substituted glutathione + H2O = an S-substituted L-cysteinylglycine + L-glutamate [RHEA:59468]
  an N-terminal (5-L-glutamyl)-[peptide] + an alpha-amino acid = 5-L-glutamyl amino acid + an N-terminal L-alpha-aminoacyl-[peptide] [RHEA:23904]
  glutathione + H2O = L-cysteinylglycine + L-glutamate [RHEA:28807]
